# RNA biosynthesis > organelle machinery > RNA polymerase activities > plastid-encoded RNA polymerase (PEP) complex > regulatory co-factor components > component TAC7

Organism: Calamus simplicifolius
Source: MapMan bin assignment (PLAZA 5.0)

Genes assigned to this bin (1):
- CALSI_Maker00042226

Identifier: 15.6.1.2.3.2
Parent bin: RNA biosynthesis > organelle machinery > RNA polymerase activities > plastid-encoded RNA polymerase (PEP) complex > regulatory co-factor components
